AGORA2 Rhizobium leguminosarum bv phaseoli CCGM1: Transport, periplasmatic (part 2 of 2)
Organism: Rhizobium leguminosarum bv phaseoli CCGM1
243 reactions.

120. Glycyl-L-tyrosine diffusion extracellular to periplasm (GLYTYRtex)
   Glycyl-L-tyrosine [extracellular space] <=> Glycyl-L-tyrosine [periplasm]

121. Glycyl-L-tyrosine transport via ABC system, periplasmatic (GLYTYRabcpp)
   ATP [cytosol] + Glycyl-L-tyrosine [periplasm] + Water [cytosol] => ADP [cytosol] + Glycyl-L-tyrosine [cytosol] + proton [cytosol] + hydrogenphosphate [cytosol]

122. Water diffusion extracellular to periplasm (H2Otex)
   Water [extracellular space] <=> Water [periplasm]

123. H2O Transport via Diffusion, periplasmatic (H2Otpp)
   Water [periplasm] <=> Water [cytosol]

124. Hydrogen sulfide diffusion extracellular to periplasm (H2Stex)
   Hydrogen sulfide [extracellular space] <=> Hydrogen sulfide [periplasm]

125. h2s transport (diffusion), periplasmatic (H2Stpp)
   Hydrogen sulfide [periplasm] <=> Hydrogen sulfide [cytosol]

126. hexanesulfonate diffusion extracellular to periplasm (HEXStex)
   hexanesulfonate [extracellular space] <=> hexanesulfonate [periplasm]

127. hexanesulfonate transport via ABC system, periplasmatic (HEXSabcpp)
   ATP [cytosol] + Water [cytosol] + hexanesulfonate [periplasm] => ADP [cytosol] + proton [cytosol] + hexanesulfonate [cytosol] + hydrogenphosphate [cytosol]

128. Mercury (Hg+2) ABC transporter, periplasmatic (HG2abcpp)
   ATP [cytosol] + Water [cytosol] + Hg2+ [cytosol] => ADP [cytosol] + proton [cytosol] + Hg2+ [periplasm] + hydrogenphosphate [cytosol]

129. Hg2+ diffusion extracellular to periplasm (HG2tex)
   Hg2+ [extracellular space] <=> Hg2+ [periplasm]

130. L-histidine diffusion extracellular to periplasm (HIS_Ltex)
   L-histidine [extracellular space] <=> L-histidine [periplasm]

131. L-histidine transport via ABC system, periplasmatic (HISabcpp), EC 3.6.3.21
   ATP [cytosol] + Water [cytosol] + L-histidine [periplasm] => ADP [cytosol] + proton [cytosol] + L-histidine [cytosol] + hydrogenphosphate [cytosol]

132. proton diffusion extracellular to periplasm (Htex)
   proton [extracellular space] <=> proton [periplasm]

133. L-isoleucine diffusion extracellular to periplasm (ILE_Ltex)
   L-isoleucine [extracellular space] <=> L-isoleucine [periplasm]

134. L-isoleucine transport via ABC system, periplasmatic (ILEabcpp)
   ATP [cytosol] + Water [cytosol] + L-isoleucine [periplasm] => ADP [cytosol] + proton [cytosol] + L-isoleucine [cytosol] + hydrogenphosphate [cytosol]

135. L-isoleucine reversible transport via proton symport, periplasmatic (ILEt2rpp)
   proton [periplasm] + L-isoleucine [periplasm] <=> proton [cytosol] + L-isoleucine [cytosol]

136. Isethionic acid diffusion extracellular to periplasm (ISETACtex)
   Isethionic acid [extracellular space] <=> Isethionic acid [periplasm]

137. isethionate transport via ABC system, periplasmatic (ISETACabcpp)
   ATP [cytosol] + Water [cytosol] + Isethionic acid [periplasm] => ADP [cytosol] + proton [cytosol] + Isethionic acid [cytosol] + hydrogenphosphate [cytosol]

138. potassium diffusion extracellular to periplasm (Ktex)
   potassium [extracellular space] <=> potassium [periplasm]

139. Lactose diffusion extracellular to periplasm (LCTStex)
   Lactose [extracellular space] <=> Lactose [periplasm]

140. lactose transport via ABC system (import), periplasmatic (LCTSabcpp)
   ATP [cytosol] + Water [cytosol] + Lactose [periplasm] => ADP [cytosol] + proton [cytosol] + Lactose [cytosol] + hydrogenphosphate [cytosol]

141. L-cysteate(1-) diffusion extracellular to periplasm (LCYSTtex)
   L-cysteate(1-) [extracellular space] <=> L-cysteate(1-) [periplasm]

142. L-cysteate transport via ABC system, periplasmatic (LCYSTabcpp)
   L-cysteate(1-) [periplasm] + ATP [cytosol] + Water [cytosol] => L-cysteate(1-) [cytosol] + ADP [cytosol] + proton [cytosol] + hydrogenphosphate [cytosol]

143. L-leucine diffusion extracellular to periplasm (LEU_Ltex)
   L-leucine [extracellular space] <=> L-leucine [periplasm]

144. L-leucine transport via ABC system, periplasmatic (LEUabcpp)
   ATP [cytosol] + Water [cytosol] + L-leucine [periplasm] => ADP [cytosol] + proton [cytosol] + L-leucine [cytosol] + hydrogenphosphate [cytosol]

145. L-leucine reversible transport via proton symport, periplasmatic (LEUt2rpp)
   proton [periplasm] + L-leucine [periplasm] <=> proton [cytosol] + L-leucine [cytosol]

146. Maltohexaose diffusion extracellular to periplasm (MALTHXtex)
   Maltohexaose [extracellular space] <=> Maltohexaose [periplasm]

147. maltohexaose transport via ABC system, periplasmatic (MALTHXabcpp)
   ATP [cytosol] + Water [cytosol] + Maltohexaose [periplasm] => ADP [cytosol] + proton [cytosol] + Maltohexaose [cytosol] + hydrogenphosphate [cytosol]

148. maltotriose diffusion extracellular to periplasm (MALTTRtex)
   maltotriose [extracellular space] <=> maltotriose [periplasm]

149. Maltotriose transport via ABC system, periplasmatic (MALTTRabcpp), EC 3.6.3
   ATP [cytosol] + Water [cytosol] + maltotriose [periplasm] => ADP [cytosol] + proton [cytosol] + maltotriose [cytosol] + hydrogenphosphate [cytosol]

150. Maltose diffusion extracellular to periplasm (MALTtex)
   Maltose [extracellular space] <=> Maltose [periplasm]

151. maltose transport via ABC system, periplasmatic (MALTabcpp), EC 3.6.3.19
   ATP [cytosol] + Water [cytosol] + Maltose [periplasm] => ADP [cytosol] + proton [cytosol] + Maltose [cytosol] + hydrogenphosphate [cytosol]

152. (S)-malate(2-) diffusion extracellular to periplasm (MAL_Ltex)
   L-malate [extracellular space] <=> L-malate [periplasm]

153. L-malate reversible transport via proton symport, periplasmatic (MALt2rpp)
   proton [periplasm] + L-malate [periplasm] <=> proton [cytosol] + L-malate [cytosol]

154. L-methionyl-L-alanine diffusion extracellular to periplasm (METALAtex)
   L-methionyl-L-alanine [extracellular space] <=> L-methionyl-L-alanine [periplasm]

155. L-methionyl-L-alanine transport via ABC system, periplasmatic (METALAabcpp)
   ATP [cytosol] + Water [cytosol] + L-methionyl-L-alanine [periplasm] => ADP [cytosol] + proton [cytosol] + L-methionyl-L-alanine [cytosol] + hydrogenphosphate [cytosol]

156. L-methionine-R-sulfoxide diffusion extracellular to periplasm (METSOX_R_Ltex)
   L-methionine-R-sulfoxide [extracellular space] <=> L-methionine-R-sulfoxide [periplasm]

157. L-methionine R-oxide transport via ABC system, periplasmatic (METSOX2abcpp)
   ATP [cytosol] + Water [cytosol] + L-methionine-R-sulfoxide [periplasm] => ADP [cytosol] + proton [cytosol] + L-methionine-R-sulfoxide [cytosol] + hydrogenphosphate [cytosol]

158. L-Methionine Sulfoxide diffusion extracellular to periplasm (METSOX_S_Ltex)
   L-Methionine Sulfoxide [extracellular space] <=> L-Methionine Sulfoxide [periplasm]

159. L-methionine S-oxide transport via ABC system, periplasmatic (METSOX1abcpp)
   ATP [cytosol] + Water [cytosol] + L-Methionine Sulfoxide [periplasm] => ADP [cytosol] + proton [cytosol] + L-Methionine Sulfoxide [cytosol] + hydrogenphosphate [cytosol]

160. D-Methionine diffusion extracellular to periplasm (MET_Dtex)
   D-Methionine [extracellular space] <=> D-Methionine [periplasm]

161. D-methionine transport via ABC system, periplasmatic (METDabcpp)
   ATP [cytosol] + Water [cytosol] + D-Methionine [periplasm] => ADP [cytosol] + proton [cytosol] + D-Methionine [cytosol] + hydrogenphosphate [cytosol]

162. L-methionine diffusion extracellular to periplasm (MET_Ltex)
   L-methionine [extracellular space] <=> L-methionine [periplasm]

163. L-methionine transport via ABC system, periplasmatic (METabcpp)
   ATP [cytosol] + Water [cytosol] + L-methionine [periplasm] => ADP [cytosol] + proton [cytosol] + L-methionine [cytosol] + hydrogenphosphate [cytosol]

164. magnesium diffusion extracellular to periplasm (MG2tex)
   magnesium [extracellular space] <=> magnesium [periplasm]

165. magnesium transport via ABC system, periplasmatic (MG2abcpp)
   ATP [cytosol] + Water [cytosol] + magnesium [periplasm] => ADP [cytosol] + proton [cytosol] + magnesium [cytosol] + hydrogenphosphate [cytosol]

166. magnesium transport in/out via permease (no H+), periplasmatic (MGt5pp)
   magnesium [cytosol] <=> magnesium [periplasm]

167. Mn2+ diffusion extracellular to periplasm (MN2tex)
   Mn2+ [extracellular space] <=> Mn2+ [periplasm]

168. manganese transport in via proton symport, periplasmatic (MNt2pp)
   proton [periplasm] + Mn2+ [periplasm] => proton [cytosol] + Mn2+ [cytosol]

169. D-Mannitol diffusion extracellular to periplasm (MNLtex)
   D-Mannitol [extracellular space] <=> D-Mannitol [periplasm]

170. mannitol transport in via proton symport, periplasmatic (MNLt6pp)
   proton [periplasm] + D-Mannitol [periplasm] <=> proton [cytosol] + D-Mannitol [cytosol]

171. 3-(n-Morpholino)Propanesulfonic Acid diffusion extracellular to periplasm (MOPStex)
   3-(n-Morpholino)Propanesulfonic Acid [extracellular space] <=> 3-(n-Morpholino)Propanesulfonic Acid [periplasm]

172. MOPS transport via ABC system, periplasmatic (MOPSabcpp)
   ATP [cytosol] + Water [cytosol] + 3-(n-Morpholino)Propanesulfonic Acid [periplasm] => ADP [cytosol] + proton [cytosol] + 3-(n-Morpholino)Propanesulfonic Acid [cytosol] + hydrogenphosphate [cytosol]

173. Menaquinone 7 diffusion extracellular to periplasm (MQN7tex)
   Menaquinone 7 [extracellular space] <=> Menaquinone 7 [periplasm]

174. Menaquinone secretion (menaquinone 7), periplasmatic (MK7tepp)
   Menaquinone 7 [periplasm] => Menaquinone 7 [cytosol]

175. methanesulfonate diffusion extracellular to periplasm (MSO3tex)
   methanesulfonate [extracellular space] <=> methanesulfonate [periplasm]

176. methanesulfonate transport via ABC system (periplasm), periplasmatic (MSO3abcpp)
   ATP [cytosol] + Water [cytosol] + methanesulfonate [periplasm] => ADP [cytosol] + proton [cytosol] + methanesulfonate [cytosol] + hydrogenphosphate [cytosol]

177. Sodium diffusion extracellular to periplasm (NA1tex)
   Sodium [extracellular space] <=> Sodium [periplasm]

178. Sodium Proton Antiporter (H:Na Is 1:1), periplasmatic (NAt3_1pp)
   proton [periplasm] + Sodium [cytosol] <=> proton [cytosol] + Sodium [periplasm]

179. Transport of Ammonium ion, periplasmatic (NH4tbpp)
   Ammonium [periplasm] <=> Ammonium [cytosol]

180. Ammonium diffusion extracellular to periplasm (NH4tex)
   Ammonium [extracellular space] <=> Ammonium [periplasm]

181. Nitrite diffusion extracellular to periplasm (NO2tex)
   Nitrite [extracellular space] <=> Nitrite [periplasm]

182. nitrite transport in via proton symport, reversible, periplasmatic (NO2t2rpp)
   proton [periplasm] + Nitrite [periplasm] <=> proton [cytosol] + Nitrite [cytosol]

183. Nitrate diffusion extracellular to periplasm (NO3tex)
   Nitrate [extracellular space] <=> Nitrate [periplasm]

184. nitrate transport via ABC system, periplasmatic (NO3abcpp), EC 3.6.3.26
   ATP [cytosol] + Water [cytosol] + Nitrate [periplasm] => ADP [cytosol] + proton [cytosol] + Nitrate [cytosol] + hydrogenphosphate [cytosol]

185. nitrate transport in via proton symport, periplasmatic (NO3t2pp)
   proton [periplasm] + Nitrate [periplasm] => proton [cytosol] + Nitrate [cytosol]

186. O2 transport in via diffusion, periplasmatic (O2t5ipp)
   O2 [periplasm] => O2 [cytosol]

187. O2 diffusion extracellular to periplasm (O2tex)
   O2 [extracellular space] <=> O2 [periplasm]

188. Oxalate secretion by diffusion, periplasmatic (OXAtepp)
   oxalate(2-) [cytosol] => oxalate(2-) [periplasm]

189. oxalate(2-) diffusion extracellular to periplasm (OXAtex)
   oxalate(2-) [extracellular space] <=> oxalate(2-) [periplasm]

190. Lead diffusion extracellular to periplasm (PBtex)
   Lead [extracellular space] <=> Lead [periplasm]

191. Lead (Pb+2) ABC transporter, periplasmatic (PBtpp)
   ATP [cytosol] + Water [cytosol] + Lead [cytosol] => ADP [cytosol] + proton [cytosol] + Lead [periplasm] + hydrogenphosphate [cytosol]

192. Protoheme diffusion extracellular to periplasm (PHEMEtex)
   Protoheme [extracellular space] <=> Protoheme [periplasm]

193. Heme transport via ABC system, periplasmatic (HEMEtipp)
   ATP [cytosol] + Water [cytosol] + Protoheme [periplasm] => ADP [cytosol] + proton [cytosol] + Protoheme [cytosol] + hydrogenphosphate [cytosol]

194. L-phenylalanine diffusion extracellular to periplasm (PHE_Ltex)
   L-phenylalanine [extracellular space] <=> L-phenylalanine [periplasm]

195. L-phenylalanine reversible transport via proton symport, periplasmatic (PHEt2rpp)
   proton [periplasm] + L-phenylalanine [periplasm] <=> proton [cytosol] + L-phenylalanine [cytosol]

196. keto-phenylpyruvate diffusion extracellular to periplasm (PHPYRtex)
   keto-phenylpyruvate [extracellular space] <=> keto-phenylpyruvate [periplasm]

197. Phenylpyruvate transport in via proton symport reversible, periplasmatic (PHPYRt2rpp)
   proton [periplasm] + keto-phenylpyruvate [periplasm] <=> proton [cytosol] + keto-phenylpyruvate [cytosol]

198. phosphate transport via ABC system, periplasmatic (PIabcpp)
   ATP [cytosol] + Water [cytosol] + hydrogenphosphate [periplasm] => ADP [cytosol] + proton [cytosol] + 2 hydrogenphosphate [cytosol]

199. PIt6b irreversible, periplasmatic (PIt6bipp)
   proton [periplasm] + hydrogenphosphate [periplasm] => proton [cytosol] + hydrogenphosphate [cytosol]

200. PIt7ir, periplasmatic (PIt7irpp)
   3 Sodium [periplasm] + hydrogenphosphate [periplasm] => 3 Sodium [cytosol] + hydrogenphosphate [cytosol]

201. hydrogenphosphate diffusion extracellular to periplasm (PItex)
   hydrogenphosphate [extracellular space] <=> hydrogenphosphate [periplasm]

202. Propionate transport via proton symport reversible, periplasmatic (PPAt2rpp)
   proton [cytosol] + Propionate [cytosol] <=> proton [periplasm] + Propionate [periplasm]

203. propionate diffusion extracellular to periplasm (PPAtex)
   Propionate [extracellular space] <=> Propionate [periplasm]

204. Diphosphate exporter, periplasmatic (PPItepp)
   Diphosphate [cytosol] => Diphosphate [periplasm]

205. Diphosphate diffusion extracellular to periplasm (PPItex)
   Diphosphate [extracellular space] <=> Diphosphate [periplasm]

206. Phenylpropanoate diffusion extracellular to periplasm (PPPNtex)
   Phenylpropanoate [extracellular space] <=> Phenylpropanoate [periplasm]

207. 3-phenylpropionate transport via proton symport, reversible, periplasmatic (PPPNt2rpp)
   proton [periplasm] + Phenylpropanoate [periplasm] <=> proton [cytosol] + Phenylpropanoate [cytosol]

208. L-proline diffusion extracellular to periplasm (PRO_Ltex)
   L-proline [extracellular space] <=> L-proline [periplasm]

209. L-proline transport via ABC system, periplasmatic (PROabcpp)
   ATP [cytosol] + Water [cytosol] + L-proline [periplasm] => ADP [cytosol] + proton [cytosol] + hydrogenphosphate [cytosol] + L-proline [cytosol]

210. Putrescine diffusion extracellular to periplasm (PTRCtex)
   Putrescine [extracellular space] <=> Putrescine [periplasm]

211. Putrescine-ABC transport, periplasmatic (PTRCabcpp), EC 3.6.3.31
   ATP [cytosol] + Water [cytosol] + Putrescine [periplasm] => ADP [cytosol] + proton [cytosol] + hydrogenphosphate [cytosol] + Putrescine [cytosol]

212. D-ribose diffusion extracellular to periplasm (RIB_Dtex)
   D-ribose [extracellular space] <=> D-ribose [periplasm]

213. D-ribose transport via ABC system, periplasmatic (RIBabcpp), EC 3.6.3.17
   ATP [cytosol] + Water [cytosol] + D-ribose [periplasm] => ADP [cytosol] + proton [cytosol] + hydrogenphosphate [cytosol] + D-ribose [cytosol]

214. D-ribose transport out via ABC system, periplasmatic (RIBABCtepp)
   ATP [cytosol] + Water [cytosol] + D-ribose [cytosol] => ADP [cytosol] + proton [cytosol] + hydrogenphosphate [cytosol] + D-ribose [periplasm]

215. L-serine diffusion extracellular to periplasm (SER_Ltex)
   L-serine [extracellular space] <=> L-serine [periplasm]

216. L-serine reversible transport via proton symport, periplasmatic (SERt2rpp)
   proton [periplasm] + L-serine [periplasm] <=> proton [cytosol] + L-serine [cytosol]

217. sulfate diffusion extracellular to periplasm (SO4tex)
   sulfate [extracellular space] <=> sulfate [periplasm]

218. sulfate transport in via proton symport, periplasmatic (SO4t2pp)
   proton [periplasm] + sulfate [periplasm] <=> proton [cytosol] + sulfate [cytosol]

219. sulfate transport via ABC system, periplasmatic (SULabcpp), EC 3.6.3.25
   ATP [cytosol] + Water [cytosol] + sulfate [periplasm] => ADP [cytosol] + proton [cytosol] + hydrogenphosphate [cytosol] + sulfate [cytosol]

220. Spermidine diffusion extracellular to periplasm (SPMDtex)
   Spermidine [extracellular space] <=> Spermidine [periplasm]

221. spermidine transport via ABC system, periplasmatic (SPMDabcpp), EC 3.6.3.31
   ATP [cytosol] + Water [cytosol] + Spermidine [periplasm] => ADP [cytosol] + proton [cytosol] + hydrogenphosphate [cytosol] + Spermidine [cytosol]

222. Succinate diffusion extracellular to periplasm (SUCCtex)
   Succinate [extracellular space] <=> Succinate [periplasm]

223. succinate transport via proton symport, periplasmatic (SUCCt2rpp)
   proton [periplasm] + Succinate [periplasm] <=> proton [cytosol] + Succinate [cytosol]

224. sulfoacetate diffusion extracellular to periplasm (SULFACtex)
   sulfoacetate [extracellular space] <=> sulfoacetate [periplasm]

225. sulfoacetate transport via ABC system, periplasmatic (SULFACabcpp)
   ATP [cytosol] + Water [cytosol] + sulfoacetate [periplasm] => ADP [cytosol] + proton [cytosol] + hydrogenphosphate [cytosol] + sulfoacetate [cytosol]

226. Taurine diffusion extracellular to periplasm (TAURtex)
   Taurine [extracellular space] <=> Taurine [periplasm]

227. taurine transport via ABC system, periplasmatic (TAURabcpp), EC 3.6.3.36
   ATP [cytosol] + Water [cytosol] + Taurine [periplasm] => ADP [cytosol] + proton [cytosol] + hydrogenphosphate [cytosol] + Taurine [cytosol]

228. Thiamin diffusion extracellular to periplasm (THMtex)
   Thiamin [extracellular space] <=> Thiamin [periplasm]

229. thiamine transport via ABC system, periplasmatic (THMabcpp)
   ATP [cytosol] + Water [cytosol] + Thiamin [periplasm] => ADP [cytosol] + proton [cytosol] + hydrogenphosphate [cytosol] + Thiamin [cytosol]

230. Thiamine Transport in via Proton Antiport, periplasmatic (THMt3pp)
   proton [cytosol] + Thiamin [periplasm] <=> proton [periplasm] + Thiamin [cytosol]

231. L-threonine diffusion extracellular to periplasm (THR_Ltex)
   L-threonine [extracellular space] <=> L-threonine [periplasm]

232. L-threonine reversible transport via proton symport, periplasmatic (THRt2rpp)
   proton [periplasm] + L-threonine [periplasm] <=> proton [cytosol] + L-threonine [cytosol]

233. thiosulfate(2-) diffusion extracellular to periplasm (TSULtex)
   thiosulfate(2-) [extracellular space] <=> thiosulfate(2-) [periplasm]

234. thiosulfate transport via ABC system, periplasmatic (TSULabcpp), EC 3.6.3.25
   ATP [cytosol] + Water [cytosol] + thiosulfate(2-) [periplasm] => ADP [cytosol] + proton [cytosol] + hydrogenphosphate [cytosol] + thiosulfate(2-) [cytosol]

235. L-tyrosine diffusion extracellular to periplasm (TYR_Ltex)
   L-tyrosine [extracellular space] <=> L-tyrosine [periplasm]

236. L-tyrosine reversible transport via proton symport, periplasmatic (TYRt2rpp)
   proton [periplasm] + L-tyrosine [periplasm] <=> proton [cytosol] + L-tyrosine [cytosol]

237. uracil diffusion extracellular to periplasm (URAtex)
   uracil [extracellular space] <=> uracil [periplasm]

238. uracil transport in via proton symport reversible, periplasmatic (URAt2rpp)
   proton [periplasm] + uracil [periplasm] <=> proton [cytosol] + uracil [cytosol]

239. L-valine diffusion extracellular to periplasm (VAL_Ltex)
   L-valine [extracellular space] <=> L-valine [periplasm]

240. L-valine transport via ABC system, periplasmatic (VALabcpp)
   ATP [cytosol] + Water [cytosol] + L-valine [periplasm] => ADP [cytosol] + proton [cytosol] + hydrogenphosphate [cytosol] + L-valine [cytosol]

241. L-valine reversible transport via proton symport, periplasmatic (VALt2rpp)
   proton [periplasm] + L-valine [periplasm] <=> proton [cytosol] + L-valine [cytosol]

242. aldehydo-D-xylose diffusion extracellular to periplasm (XYL_Dtex)
   aldehydo-D-xylose [extracellular space] <=> aldehydo-D-xylose [periplasm]

243. D-xylose transport via ABC system, periplasmatic (XYLabcpp)
   ATP [cytosol] + Water [cytosol] + aldehydo-D-xylose [periplasm] => ADP [cytosol] + proton [cytosol] + hydrogenphosphate [cytosol] + aldehydo-D-xylose [cytosol]